Wybutosine-tRNA(Phe) biosynthesis in Parasitella parasitica

Class: tRNA modification. Proteins placed by automatic annotation (unreviewed entries).

Member: tRNA 4-demethylwyosine synthase (AdoMet-dependent) (EC 4.1.3.44). Genes: PARPA_04301.1 scaffold 12477 (A0A0B7N4Z6)
  N(1)-methylguanosine(37) in tRNA(Phe) + pyruvate + S-adenosyl-L-methionine = 4-demethylwyosine(37) in tRNA(Phe) + 5'-deoxyadenosine + L-methionine + CO2 + H2O [RHEA:36347]
